Ether lipid metabolism - Shewanella psychropiezotolerans
KEGG pathway spsh00565
Organism: Shewanella psychropiezotolerans (Prokaryotes > Bacteria > other Gammaproteobacteria > Shewanella)
Genes are placed on KEGG's reference pathway by orthology. The organism may not use every step.
Only part of this genome's gene assignments is listed here.
Class: Metabolism > Lipid metabolism

## Reactions
- O-1-Alk-1-enyl-2-acyl-sn-glycero-3-phosphoethanolamine => 1-(1-Alkenyl)-sn-glycero-3-phosphoethanolamine. O-1-Alk-1-enyl-2-acyl-sn-glycero-3-phosphoethanolamine + H2O <=> 1-(1-Alkenyl)-sn-glycero-3-phosphoethanolamine + Carboxylate (R07379, EC 3.1.1.4). Catalysed by phospholipase A1/A2: FM037_22585.
- O-1-Alk-1-enyl-2-acyl-sn-glycero-3-phosphoethanolamine => 1-Alkenyl-2-acylglycerol. O-1-Alk-1-enyl-2-acyl-sn-glycero-3-phosphoethanolamine + H2O <=> 1-Alkenyl-2-acylglycerol + Ethanolamine phosphate (R07381, EC 3.1.4.3). Catalysed by phospholipase C: FM037_11125.
- 1-Radyl-2-acyl-sn-glycero-3-phosphocholine => 1-Organyl-2-lyso-sn-glycero-3-phosphocholine. 1-Radyl-2-acyl-sn-glycero-3-phosphocholine + H2O <=> 1-Organyl-2-lyso-sn-glycero-3-phosphocholine + Carboxylate (R07387, EC 3.1.1.4). Catalysed by phospholipase A1/A2: FM037_22585.
